ADP-L-glycero-beta-D-manno-heptose biosynthesis in Sphingomonas prati

Class: Nucleotide-sugar biosynthesis. Proteins placed by automatic annotation (unreviewed entries).

Sub-pathway: ADP-L-glycero-beta-D-manno-heptose from D-glycero-beta-D-manno-heptose 7-phosphate
Step 1 of 4: D-glycero-beta-D-manno-heptose-7-phosphate kinase (EC 2.7.1.167); D-glycero-beta-D-manno-heptose 1-phosphate adenylyltransferase (EC 2.7.7.70). Genes: hldE (FHS99_002345, A0A7W9BTW5)
  D-glycero-beta-D-manno-heptose 7-phosphate + ATP = D-glycero-beta-D-manno-heptose 1,7-bisphosphate + ADP + H(+) [RHEA:27473]
  D-glycero-beta-D-manno-heptose 1-phosphate + ATP + H(+) = ADP-D-glycero-beta-D-manno-heptose + diphosphate [RHEA:27465]
